Organism: Mesorhizobium delmotii. Proteins placed by automatic annotation (unreviewed entries).

Sub-pathway: sulfite from sulfate
Step 1 of 3: sulfate adenylyltransferase (EC 2.7.7.4). Genes: cysD (BQ8482_111686, A0A2P9AF57)
  sulfate + ATP + H(+) = adenosine 5'-phosphosulfate + diphosphate [RHEA:18133]
Step 1 of 3: sulfate adenylyltransferase (EC 2.7.7.4); adenylyl-sulfate kinase (EC 2.7.1.25). Genes: nodQ (BQ8482_111687, A0A2P9AF52)
  sulfate + ATP + H(+) = adenosine 5'-phosphosulfate + diphosphate [RHEA:18133]
  adenosine 5'-phosphosulfate + ATP = 3'-phosphoadenylyl sulfate + ADP + H(+) [RHEA:24152]

Pathway: hydrogen sulfide biosynthesis (sulfur metabolism) in Mesorhizobium delmotii.
